Benzoate degradation in Meyerozyma guilliermondii (strain ATCC 6260 / CBS 566 / DSM 6381 / JCM 1539 / NBRC 10279 / NRRL Y-324)
Subsystem of Path2Models BMID000000141588, a genome-scale metabolic model of Meyerozyma guilliermondii (strain ATCC 6260 / CBS 566 / DSM 6381 / JCM 1539 / NBRC 10279 / NRRL Y-324). It holds 1 reaction and 1 gene.
The model assigns no subsystems; reactions are grouped by the KEGG pathway of their KEGG reaction, so a group may be only a fragment of its pathway. Arrows are two-way because the pipeline did not curate directions.

1. Acetyl-CoA:acetyl-CoA C-acetyltransferase, EC 2.3.1.16, 2.3.1.9
   CoA + acetoacetyl-CoA(4-) ⇌ 2 acetyl-CoA(4-)  (intracellular)
   Genes: ERG10